Organism: Coraliomargarita sinensis. Proteins placed by automatic annotation (unreviewed entries).

Sub-pathway: CMP-3-deoxy-D-manno-octulosonate from 3-deoxy-D-manno-octulosonate and CTP
Step 1 of 1: 3-deoxy-manno-octulosonate cytidylyltransferase (EC 2.7.7.38). Genes: kdsB (DDZ13_12645, A0A317ZH29)
  3-deoxy-alpha-D-manno-oct-2-ulosonate + CTP = CMP-3-deoxy-beta-D-manno-octulosonate + diphosphate [RHEA:23448]

Pathway: CMP-3-deoxy-D-manno-octulosonate biosynthesis (nucleotide-sugar biosynthesis) in Coraliomargarita sinensis.
